MapMan bin: Solute transport > channels > anion channel (SLAC)
Species: Lonicera japonica
Database: MapMan bin assignment (PLAZA 5.0)
Identifier: 24.3.10
Parent bin: Solute transport > channels

Genes assigned to this bin (5):
Lj1A1010T46, Lj8A252G39, Lj1P769T11, Lj1A1233T65, Lj8A253T45
